# Inositol phosphate metabolism - Glacieibacterium megasporae
KEGG pathway pmea00562
Organism: Glacieibacterium megasporae (Prokaryotes > Bacteria > Alphaproteobacteria > Glacieibacterium)
Genes are placed on KEGG's reference pathway by orthology. The organism may not use every step.
Class: Metabolism > Carbohydrate metabolism

## Reactions
1D-myo-Inositol 3-phosphate => myo-Inositol. 1D-myo-Inositol 3-phosphate + H2O <=> myo-Inositol + Orthophosphate (R01187, EC 3.1.3.25). Catalysed by myo-inositol-1(or 4)-monophosphatase: KTC28_12605.
Inositol 1-phosphate => myo-Inositol. Inositol 1-phosphate + H2O <=> myo-Inositol + Orthophosphate (R01185, EC 3.1.3.25). Catalysed by myo-inositol-1(or 4)-monophosphatase: KTC28_12605.
3-Oxopropanoate => Acetyl-CoA. 3-Oxopropanoate + CoA + NAD+ <=> Acetyl-CoA + CO2 + NADH + H+ (R00705, EC 1.2.1.18, 1.2.1.27). Catalysed by malonate-semialdehyde dehydrogenase (acetylating) / methylmalonate-semialdehyde dehydrogenase: KTC28_00495.
3-Oxopropanoate => Acetyl-CoA. 3-Oxopropanoate + CoA + NADP+ <=> Acetyl-CoA + CO2 + NADPH + H+ (R00706, EC 1.2.1.18). Catalysed by malonate-semialdehyde dehydrogenase (acetylating) / methylmalonate-semialdehyde dehydrogenase: KTC28_00495.
Glycerone phosphate => D-Glyceraldehyde 3-phosphate. D-Glyceraldehyde 3-phosphate <=> Glycerone phosphate (R01015, EC 5.3.1.1). Catalysed by triosephosphate isomerase (TIM): tpiA (KTC28_19870), tpiA (KTC28_20420), tpiA (KTC28_01870), tpiA (KTC28_12820).
myo-Inositol 4-phosphate => myo-Inositol. myo-Inositol 4-phosphate + H2O <=> myo-Inositol + Orthophosphate (R01186, EC 3.1.3.25). Catalysed by myo-inositol-1(or 4)-monophosphatase: KTC28_12605.
